Organism: Nonomuraea wenchangensis. Proteins placed by automatic annotation (unreviewed entries).

Sub-pathway: S-adenosyl-L-methionine from L-methionine
Step 1 of 1: methionine adenosyltransferase (EC 2.5.1.6). Genes: metK (SAMN05421811_101445, A0A1H9ZJV2)
  L-methionine + ATP + H2O = S-adenosyl-L-methionine + phosphate + diphosphate [RHEA:21080]

Pathway: S-adenosyl-L-methionine biosynthesis (amino-acid biosynthesis) in Nonomuraea wenchangensis.
